Phosphatidylethanolamine biosynthesis in Ureibacillus chungkukjangi

Class: Phospholipid metabolism. Proteins placed by automatic annotation (unreviewed entries).

Sub-pathway: phosphatidylethanolamine from CDP-diacylglycerol
Step 2 of 2: phosphatidylserine decarboxylase (EC 4.1.1.65). Genes: psd (BJ095_10116, A0A318TYJ8)
  a 1,2-diacyl-sn-glycero-3-phospho-L-serine + H(+) = a 1,2-diacyl-sn-glycero-3-phosphoethanolamine + CO2 [RHEA:20828]
